Organism: Saccharum spontaneum
Source: MapMan bin assignment (PLAZA 5.0)

Genes assigned to this bin (3):
- Sspon.02G0035080-1B
- Sspon.02G0035080-1P
- Sspon.02G0035080-2D

MapMan bin: Photosynthesis > photophosphorylation > photosystem II > assembly > assembly factor (Psb29)
Identifier: 1.1.1.3.10
Parent bin: Photosynthesis > photophosphorylation > photosystem II > assembly
